tRNA modification in Leptospira biflexa strain Patoc 1 Ames

Genome GCF_000017605.1 (Spirochaetota); 35 of 67 orthologous groups present.

- DusA, tRNA-dihydrouridine synthase (COG0042; EC 1.3.1.91): LBF_RS00050 (WP_012387045.1, 337 aa), LBF_RS02980 (WP_012387627.1, 316 aa), LBF_RS12545 (WP_012389487.1, 323 aa)
- MiaA, tRNA A37 N6-isopentenylltransferase MiaA (COG0324; EC 2.5.1.75): LBF_RS02350 (WP_012387503.1, 296 aa)
- MiaB, tRNA A37 methylthiotransferase MiaB (COG0621; EC 2.8.4.3): LBF_RS06850 (WP_012388385.1, 448 aa), LBF_RS08975 (WP_012388799.1, 458 aa), LBF_RS12675 (WP_012389513.1, 429 aa)
- TsaB, tRNA A37 threonylcarbamoyladenosine modification protein TsaB (COG1214): LBF_RS00120 (WP_012476050.1, 227 aa)
- TsaC, tRNA A37 threonylcarbamoyladenosine synthetase subunit TsaC/SUA5/YrdC (COG0009; EC 2.7.7.87): LBF_RS00100 (WP_012387055.1, 210 aa), LBF_RS09095 (WP_012476284.1, 338 aa)
- TsaD, tRNA A37 threonylcarbamoyltransferase TsaD (COG0533; EC 2.3.1.234): LBF_RS06465 (WP_012388310.1, 341 aa)
- TsaE, tRNA A37 threonylcarbamoyladenosine biosynthesis protein TsaE (COG0802): LBF_RS00125 (WP_012387060.1, 152 aa)
- TrmB, tRNA G46 N7-methylase TrmB (COG0220; EC 2.1.1.33): LBF_RS14220 (WP_081431681.1, 219 aa)
- TrmD, tRNA G37 N-methylase TrmD (COG0336; EC 2.1.1.228): LBF_RS08220 (WP_012388648.1, 217 aa)
- MnmA, tRNA U34 2-thiouridine synthase MnmA/TrmU, contains the PP-loop ATPase domain (COG0482; EC 2.8.1.13): LBF_RS06575 (WP_012388331.1, 380 aa)
- MnmC, tRNA U34 5-methylaminomethyl-2-thiouridine-forming methyltransferase MnmC (COG4121; EC 2.1.1.61): LBF_RS04630 (WP_012387949.1, 289 aa)
- MnmE, tRNA U34 5-carboxymethylaminomethyl modifying GTPase MnmE/TrmE (COG0486): LBF_RS01425 (WP_012387322.1, 461 aa)
- MnmG, tRNA U34 5-carboxymethylaminomethyl modifying enzyme MnmG/GidA (COG0445): LBF_RS00005 (WP_012390392.1, 624 aa)
- PcnB, tRNA nucleotidyltransferase/poly(A) polymerase (COG0617; EC 2.7.7.72): LBF_RS06800 (WP_012476238.1, 492 aa), LBF_RS13990 (WP_012389778.1, 430 aa)
- QueA, S-adenosylmethionine:tRNA-ribosyltransferase-isomerase (queuine synthetase) (COG0809; EC 2.4.99.17): LBF_RS18305 (WP_012476722.1, 346 aa)
- QueC, 7-cyano-7-deazaguanine synthase (queuosine biosynthesis) (COG0603; EC 6.3.4.20): LBF_RS00865 (WP_012387209.1, 248 aa)
- QueD, 6-pyruvoyl-tetrahydropterin synthase (COG0720; EC 4.1.2.50): LBF_RS00860 (WP_012387208.1, 124 aa), LBF_RS15265 (WP_012390036.1, 134 aa)
- QueE, 7-carboxy-7-deazaguanine synthase NrdG/QueE (COG0602; EC:4.3.99.3): LBF_RS16880 (WP_012390356.1, 236 aa)
- QueFC, NADPH-dependent 7-cyano-7-deazaguanine reductase QueF, C-terminal domain (COG0780; EC 1.7.1.13): LBF_RS07970 (WP_012388599.1, 133 aa)
- QueG, Epoxyqueuosine reductase QueG (queuosine biosynthesis) (COG1600; EC 1.17.99.6): LBF_RS13385 (WP_012389654.1, 324 aa)
- SpoU, tRNA G18 (ribose-2'-O)-methylase SpoU (COG0566; EC 2.1.1.34): LBF_RS05110 (WP_012388045.1, 277 aa), LBF_RS08530 (WP_012476276.1, 257 aa), LBF_RS10105 (WP_012389017.1, 285 aa), LBF_RS18685 (WP_012476800.1, 261 aa)
- TadA, tRNA(Arg) A34 adenosine deaminase TadA (COG0590; EC 3.5.4.33): LBF_RS17000 (WP_012390375.1, 146 aa)
- RluF, tRNA(Tyr)-35 pseudouridylate synthase RluF (COG1187): LBF_RS07190 (WP_012388449.1, 247 aa), LBF_RS11225 (WP_246846476.1, 238 aa)
- Tgt, Queuine/archaeosine tRNA-ribosyltransferase (COG0343; EC 2.4.2.29): LBF_RS11520 (WP_012389286.1, 371 aa)
- TilS, tRNA(Ile)-lysidine synthase TilS/MesJ or tRNA-C32 2-thiocytidine synthase TtcA (COG0037; EC 6.3.4.19;EC 2.8.1.-): LBF_RS02775 (WP_049755965.1, 333 aa)
- TrmA, tRNA/tmRNA/rRNA uracil-C5-methylase, TrmA/RlmC/RlmD family (COG2265; EC 2.1.1.35;EC 2.1.1.189;EC 2.1.1.190): LBF_RS00460 (WP_012387128.1, 399 aa), LBF_RS11935 (WP_012389364.1, 439 aa), LBF_RS16975 (WP_012390374.1, 383 aa)
- CmoB, tRNA-U34 carboxymethyltransferase CmoB (COG0500; EC 2.5.1.-): LBF_RS15025 (WP_012389987.1, 232 aa)
- CmoM, tRNA-U34 5-carboxymethoxyuridine methylase CmoM (COG2227; EC:2.1.1.-): LBF_RS02880 (WP_012387609.1, 283 aa), LBF_RS06205 (WP_012388259.1, 295 aa), LBF_RS07575 (WP_012388524.1, 293 aa), LBF_RS07580 (WP_012388525.1, 202 aa), LBF_RS07855 (WP_012388576.1, 205 aa), LBF_RS10560 (WP_012389109.1, 274 aa), LBF_RS13205 (WP_049755986.1, 177 aa), LBF_RS15365 (WP_012390056.1, 242 aa), LBF_RS18280 (WP_226992963.1, 222 aa)
- TapT, tRNA-U47 aminocarboxypropyltransferase TapT (COG1187; EC:2.5.1.25): LBF_RS07190 (WP_012388449.1, 247 aa), LBF_RS11225 (WP_246846476.1, 238 aa)
- TrmL, tRNA(Leu) C34 or U34 (ribose-2'-O)-methylase TrmL, contains SPOUT domain (COG0219; EC 2.1.1.207): LBF_RS04145 (WP_012387854.1, 155 aa)
- TrmO, tRNA (Thr-GGU) A37 N6-methylase (COG1720; EC 2.1.1.-): LBF_RS15370 (WP_012390057.1, 87 aa)
- TrmR, tRNA 5-hydroxyU34 O-methylase TrmR/YrrM (COG4122; EC 2.1.1.-): LBF_RS06630 (WP_012388342.1, 215 aa)
- Trm14, tRNA-G6 N2-methylase Trm14 (COG0116; EC 2.1.1.256): LBF_RS04040 (WP_012387834.1, 403 aa), LBF_RS08860 (WP_012388776.1, 358 aa)
- TruA, tRNA-U38,U39,U40 pseudouridine synthase TruA (COG0101; EC 5.4.99.12): LBF_RS02705 (WP_012387574.1, 264 aa)
- TruB, tRNA-U55 pseudouridine synthase TruB (COG0130; EC 5.4.99.25): LBF_RS07520 (WP_012388513.1, 309 aa)
Not found in this genome: MiaE (COG4445), TcdA (COG1179), Bud32 (COG3642), Pcc1 (COG2892), Trm11 (COG1041), CCA1 (COG1746), Cgi121 (COG1617), Gcd14 (COG2519), Pus10 (COG1258), SEN2 (COG1676), SelU (COG2603), Tan1 (COG1818), Thg1 (COG4021), TiaS (COG1571), TmcA (COG1444), TmcAL (COG1323), Trl1 (COG5324), Trm4 (COG0144), Trm5 (COG2520), Trm7 (COG0293), TrmFO (COG1206), TrmJ (COG0565), Dcm (COG0270), TrmK (COG2384), TrmN6 (COG4123), TrmY (COG1901), Trm1 (COG1867), Trm10 (COG2419), TruD (COG0585), Tyw1 (COG0731), Tyw3 (COG1590),  (COG2117)
